Pathway: Caprolactam degradation - Streptomyces griseochromogenes
KEGG pathway sgs00930
Organism: Streptomyces griseochromogenes (Prokaryotes > Bacteria > Actinomycetota > Streptomyces)
Genes are placed on KEGG's reference pathway by orthology. The organism may not use every step.
Class: Metabolism > Xenobiotics biodegradation and metabolism

Reactions:
epsilon-Caprolactone => 6-Hydroxyhexanoic acid. epsilon-Caprolactone + H2O <=> 6-Hydroxyhexanoic acid (R03751, EC 3.1.1.83). Catalysed by epsilon-lactone hydrolase: AVL59_18550, AVL59_21665.
Adipate semialdehyde => Adipate. Adipate semialdehyde + NADP+ + H2O <=> Adipate + NADPH + H+ (R05099, EC 1.2.1.4). Catalysed by NADP-dependent aldehyde dehydrogenase: AVL59_36200.
5-Carboxy-2-pentenoyl-CoA => (3S)-3-Hydroxyadipyl-CoA. 5-Carboxy-2-pentenoyl-CoA + H2O <=> (3S)-3-Hydroxyadipyl-CoA (R06942, EC 4.2.1.17). Catalysed by enoyl-CoA hydratase: AVL59_08205; 3-hydroxyacyl-CoA dehydrogenase / enoyl-CoA hydratase / 3-hydroxybutyryl-CoA epimerase: AVL59_14990.
(3S)-3-Hydroxyadipyl-CoA => 3-Oxoadipyl-CoA. (3S)-3-Hydroxyadipyl-CoA + NAD+ <=> 3-Oxoadipyl-CoA + NADH + H+ (R06941, EC 1.1.1.35). Catalysed by 3-hydroxyacyl-CoA dehydrogenase / enoyl-CoA hydratase / 3-hydroxybutyryl-CoA epimerase: AVL59_14990.
